Histidine metabolism - Leclercia adecarboxylata
KEGG pathway lax00340
Organism: Leclercia adecarboxylata (Prokaryotes > Bacteria > Enterobacteria > Leclercia)
Derived from the reference map by orthology, which does not show that the pathway is active here.
Class: Metabolism > Amino acid metabolism

Histidine biosynthesis, PRPP => histidine (module M00026, complete in this genome):
1. 5-Phospho-alpha-D-ribose 1-diphosphate <=> 1-(5-Phospho-D-ribosyl)-ATP. 1-(5-Phospho-D-ribosyl)-ATP + Diphosphate <=> ATP + 5-Phospho-alpha-D-ribose 1-diphosphate (R01071, EC 2.4.2.17). Catalysed by ATP phosphoribosyltransferase: hisG (APT61_07860).
2. 1-(5-Phospho-D-ribosyl)-ATP => Phosphoribosyl-AMP. 1-(5-Phospho-D-ribosyl)-ATP + H2O <=> Phosphoribosyl-AMP + Diphosphate (R04035, EC 3.6.1.31). Catalysed by phosphoribosyl-AMP cyclohydrolase / phosphoribosyl-ATP pyrophosphohydrolase: APT61_07825.
3. Phosphoribosyl-AMP => 5-(5-Phospho-D-ribosylaminoformimino)-1-(5-phosphoribosyl)-imidazole-4-carboxamide. Phosphoribosyl-AMP + H2O <=> 5-(5-Phospho-D-ribosylaminoformimino)-1-(5-phosphoribosyl)-imidazole-4-carboxamide (R04037, EC 3.5.4.19). Catalysed by phosphoribosyl-AMP cyclohydrolase / phosphoribosyl-ATP pyrophosphohydrolase: APT61_07825.
4. 5-(5-Phospho-D-ribosylaminoformimino)-1-(5-phosphoribosyl)-imidazole-4-carboxamide <=> N-(5'-Phospho-D-1'-ribulosylformimino)-5-amino-1-(5''-phospho-D-ribosyl)-4-imidazolecarboxamide (R04640, EC 5.3.1.16). Catalysed by phosphoribosylformimino-5-aminoimidazole carboxamide ribotide isomerase: APT61_07835.
5. N-(5'-Phospho-D-1'-ribulosylformimino)-5-amino-1-(5''-phospho-D-ribosyl)-4-imidazolecarboxamide => D-erythro-1-(Imidazol-4-yl)glycerol 3-phosphate. N-(5'-Phospho-D-1'-ribulosylformimino)-5-amino-1-(5''-phospho-D-ribosyl)-4-imidazolecarboxamide + L-Glutamine <=> D-erythro-1-(Imidazol-4-yl)glycerol 3-phosphate + 1-(5'-Phosphoribosyl)-5-amino-4-imidazolecarboxamide + L-Glutamate (R04558, EC 4.3.2.10). Catalysed by imidazole glycerol-phosphate synthase subunit HisF: APT61_07830; imidazole glycerol-phosphate synthase subunit HisH: hisH (APT61_07840).
6. D-erythro-1-(Imidazol-4-yl)glycerol 3-phosphate => 3-(Imidazol-4-yl)-2-oxopropyl phosphate. D-erythro-1-(Imidazol-4-yl)glycerol 3-phosphate <=> 3-(Imidazol-4-yl)-2-oxopropyl phosphate + H2O (R03457, EC 4.2.1.19). Catalysed by imidazoleglycerol-phosphate dehydratase / histidinol-phosphatase: APT61_07845.
7. 3-(Imidazol-4-yl)-2-oxopropyl phosphate <=> L-Histidinol phosphate. L-Histidinol phosphate + 2-Oxoglutarate <=> 3-(Imidazol-4-yl)-2-oxopropyl phosphate + L-Glutamate (R03243, EC 2.6.1.9). Catalysed by histidinol-phosphate aminotransferase: APT61_07850.
8. L-Histidinol phosphate => L-Histidinol. L-Histidinol phosphate + H2O <=> L-Histidinol + Orthophosphate (R03013, EC 3.1.3.15). Catalysed by imidazoleglycerol-phosphate dehydratase / histidinol-phosphatase: APT61_07845.
9. L-Histidinol => L-Histidinal. L-Histidinol + NAD+ <=> L-Histidinal + NADH + H+ (R03012, EC 1.1.1.23). Catalysed by histidinol dehydrogenase: hisD (APT61_07855).
10. L-Histidinal => L-Histidine. L-Histidinal + H2O + NAD+ <=> L-Histidine + NADH + H+ (R01163, EC 1.1.1.23). Catalysed by histidinol dehydrogenase: hisD.

Histidine degradation, histidine => N-formiminoglutamate => glutamate (module M00045, complete in this genome):
1. L-Histidine => Urocanate. L-Histidine <=> Urocanate + Ammonia (R01168, EC 4.3.1.3). Catalysed by histidine ammonia-lyase: APT61_15870.
2. Urocanate => 4-Imidazolone-5-propanoate. 4-Imidazolone-5-propanoate <=> Urocanate + H2O (R02914, EC 4.2.1.49). Catalysed by urocanate hydratase: APT61_15875.
3. 4-Imidazolone-5-propanoate => N-Formimino-L-glutamate. 4-Imidazolone-5-propanoate + H2O <=> N-Formimino-L-glutamate (R02288, EC 3.5.2.7). Catalysed by imidazolonepropionase: APT61_15890.
4. N-Formimino-L-glutamate => N-Formyl-L-glutamate. Reaction R02286. No gene is listed for this step.
5. N-Formyl-L-glutamate => L-Glutamate. Reaction R00525. No gene is listed for this step.
Alternative to steps 4-5: N-Formimino-L-glutamate => L-Glutamate. N-Formimino-L-glutamate + H2O <=> L-Glutamate + Formamide (R02285, EC 3.5.3.8). Catalysed by formiminoglutamase: APT61_15885.

Further reactions:
L-Glutamate + L-Cysteine => gamma-L-Glutamyl-L-cysteine. ATP + L-Glutamate + L-Cysteine <=> ADP + Orthophosphate + gamma-L-Glutamyl-L-cysteine (R00894, EC 6.3.2.2). Catalysed by glutamate---cysteine ligase: APT61_04910.
Imidazole-4-acetaldehyde => Imidazole-4-acetate. Imidazole-4-acetaldehyde + NAD+ + H2O <=> Imidazole-4-acetate + NADH + H+ (R04065, EC 1.2.1.3). Catalysed by aldehyde dehydrogenase (NAD+): APT61_19590.

Modules complete in this genome:
Histidine biosynthesis, PRPP => histidine (M00026)
Histidine degradation, histidine => N-formiminoglutamate => glutamate (M00045)
